Pathway: Folate transport and metabolism - Rathayibacter tritici
KEGG pathway rtn04981
Organism: Rathayibacter tritici (Prokaryotes > Bacteria > Actinomycetota > Rathayibacter)
The steps and any description are KEGG's general ones. This genome's genes are matched to them by orthology.
Only part of this genome's gene assignments is listed here.
Class: Organismal Systems > Digestive system

[Genes]
* A6122_1681: homocysteine S-methyltransferase [K00547; EC 2.1.1.10]
* A6122_0386: thymidylate synthase [K00560; EC 2.1.1.45]
* A6122_0699: serine hydroxymethyltransferase [K00600; EC 2.1.2.1]
* A6122_2017: 5-formyltetrahydrofolate cyclo-ligase [K01934; EC 6.3.3.2]
